A KEGG organism pathway
Organism: Empidonax traillii (willow flycatcher) (Eukaryotes > Animals > Birds > Passeriformes)
Derived from the reference map by orthology, which does not show that the pathway is active here.

[Reactions]
- OPC8-CoA => trans-2-Enoyl-OPC8-CoA. OPC8-CoA + FAD <=> trans-2-Enoyl-OPC8-CoA + FADH2 (R07888, EC 1.3.3.6). Catalysed by acyl-CoA oxidase: ACOX3 (114061614), ACOX1 (114070254).
- 3-Oxo-OPC8-CoA => OPC6-CoA. OPC6-CoA + Acetyl-CoA <=> CoA + 3-Oxo-OPC8-CoA (R07891, EC 2.3.1.16). Catalysed by acetyl-CoA acyltransferase 1: ACAA1 (114065135).
- OPC6-CoA => trans-2-Enoyl-OPC6-CoA. OPC6-CoA + FAD <=> trans-2-Enoyl-OPC6-CoA + FADH2 (R07892, EC 1.3.3.6). Catalysed by acyl-CoA oxidase: ACOX3, ACOX1.
- 3-Oxo-OPC6-CoA => OPC4-CoA. OPC4-CoA + Acetyl-CoA <=> CoA + 3-Oxo-OPC6-CoA (R07895, EC 2.3.1.16). Catalysed by acetyl-CoA acyltransferase 1: ACAA1.
- OPC4-CoA => trans-2-Enoyl-OPC4-CoA. OPC4-CoA + FAD <=> trans-2-Enoyl-OPC4-CoA + FADH2 (R07896, EC 1.3.3.6). Catalysed by acyl-CoA oxidase: ACOX3, ACOX1.
- 3-Oxo-OPC4-CoA => (+)-7-Isojasmonic acid CoA. (+)-7-Isojasmonic acid CoA + Acetyl-CoA <=> CoA + 3-Oxo-OPC4-CoA (R07899, EC 2.3.1.16). Catalysed by acetyl-CoA acyltransferase 1: ACAA1.
- (9Z,12Z,15Z)-Octadecatrienoic acid => Stearidonic acid. (9Z,12Z,15Z)-Octadecatrienoic acid + Reduced acceptor + Oxygen <=> Stearidonic acid + Acceptor + 2 H2O (R07861, EC 1.14.19.-). Catalysed by acyl-CoA 6-desaturase (Delta-6 desaturase): 114067866.
- Phosphatidylcholine => (9Z,12Z,15Z)-Octadecatrienoic acid. Phosphatidylcholine + H2O <=> 1-Acyl-sn-glycero-3-phosphocholine + (9Z,12Z,15Z)-Octadecatrienoic acid (R07859, EC 3.1.1.4). Catalysed by secretory phospholipase A2: PLA2G10 (114055120), PLA2G1B (114056617), PROCA1 (114060470), PLA2G3 (114063235), PLA2G12B (114067581), PLA2G12A (114068461), 114068816, 114068817, 114068818; phospholipase B1, membrane-associated: PLB1 (114064850); cytosolic phospholipase A2: 114056465, 114056470, 114056487; calcium-independent phospholipase A2: PLA2G6 (114055386).

Name of this pathway: alpha-Linolenic acid metabolism - Empidonax traillii (willow flycatcher)
KEGG pathway etl00592
Class: Metabolism > Lipid metabolism
